Gluconeogenesis in Rubellimicrobium thermophilum DSM 16684

Class: Carbohydrate biosynthesis. Proteins placed by automatic annotation (unreviewed entries).

Member: glucose-6-phosphate isomerase (EC 5.3.1.9). Genes: pgi (ruthe_01244, S9SJ73)
  alpha-D-glucose 6-phosphate = beta-D-fructose 6-phosphate [RHEA:11816]
Member: triose-phosphate isomerase (EC 5.3.1.1). Genes: tpiA (ruthe_02970, S9SAQ5), ruthe_00178 (S9SCC6)
  D-glyceraldehyde 3-phosphate = dihydroxyacetone phosphate [RHEA:18585]
Member: phosphoenolpyruvate carboxykinase (ATP) (EC 4.1.1.49). Genes: pckA (ruthe_02429, S9QXB1)
  oxaloacetate + ATP = phosphoenolpyruvate + ADP + CO2 [RHEA:18617]
